Gap junction - Sceloporus undulatus (fence lizard)
KEGG pathway sund04540
Organism: Sceloporus undulatus (fence lizard) (Eukaryotes > Animals > Reptiles > Squamata)
Derived from the reference map by orthology, which does not show that the pathway is active here.
Class: Cellular Processes > Cellular community - eukaryotes

Interactions and regulation (reference wiring, genes placed by orthology)
Key: -> activation, -| inhibition, => induced expression, =| repressed expression, --- binding, -+- dissociation, ..> indirect effect, -/- lost interaction, ... state change.
LPAR1 is linked to 1-Acyl-sn-glycerol 3-phosphate (relation type not given)
LPAR1 -> GNAI3/GNAI1
GNAI3/GNAI1 -> HRAS group (HRAS, KRAS, NRAS, 121935008 [KRAS])
HRAS group -> RAF1
RAF1 -> MAP2K1/MAP2K2/121921221 [MAP2K2]
MAP2K1/MAP2K2/121921221 [MAP2K2] -> MAPK1/MAPK3
MAPK1/MAPK3 -| GJA1/GJD2 (phosphorylation)
GJA1/GJD2 --- GJA1/GJD2; TJP1
GJA1 --- GJA1
EGF group (EGF, PDGFA, PDGFB, PDGFD, PDGFC) -> EGFR/PDGFRA/PDGFRB
EGFR/PDGFRA/PDGFRB -> GRB2; SRC
GRB2 -> SOS1/SOS2
SOS1/SOS2 -> HRAS group
SRC -> MAP3K2
SRC ..> GJA1/GJD2
MAP3K2 -> MAP2K5
MAP2K5 -> MAPK7
MAPK7 -| GJA1/GJD2 (phosphorylation)
CSNK1D -> GJA1 (phosphorylation)
GJA1 --- TUBA1A group (TUBA1A, 121918283 [TUBA], 121922225 [TUBA], 121922335 [TUBA], 121927316 [TUBA], 121927819 [TUBA], 121928225 [TUBA], 121930483 [TUBA], 121931532 [TUBA], 121931788 [TUBA], 121931792 [TUBA]); TUBB3 group (TUBB3, TUBB4A, TUBB, TUBB6, TUBB1, TUBB4B, 121927821 [TUBB], 121927896 [TUBB])
ADRB1 is linked to L-Noradrenaline (relation type not given)
ADRB1 -> GNAS
GNAS -> ADCY2 group (ADCY2, ADCY3, ADCY4, ADCY5, ADCY6, ADCY7, ADCY8, ADCY9, 121933610 [ADCY1])
ADCY2 group is linked to PRKACA/PRKACB via 3',5'-Cyclic AMP
PRKACA/PRKACB ..> GJA1/GJD2
CDK1 -| GJA1/GJD2 (phosphorylation)
DRD1 is linked to Dopamine (relation type not given)
DRD1 -> GNAS
DRD2 is linked to Dopamine (relation type not given)
DRD2 -> GNAI3/GNAI1
GNAI3/GNAI1 -| ADCY2 group
HTR2B/HTR2A/HTR2C is linked to Serotonin (relation type not given)
HTR2B/HTR2A/HTR2C -> 121922331 [GNAQ]/121936291 [GNA11]
121922331 [GNAQ]/121936291 [GNA11] -> PLCB3 group (PLCB3, PLCB4, PLCB1, PLCB2)
PLCB3 group is linked to PRKCA/PRKCB/PRKCG via Diacylglycerol
PLCB3 group is linked to ITPR1/ITPR2/ITPR3 via D-myo-Inositol 1,4,5-trisphosphate
PRKCA/PRKCB/PRKCG ..> GJA1/GJD2
ITPR1/ITPR2/ITPR3 is linked to PRKCA/PRKCB/PRKCG via Calcium cation
GRM1/GRM5 is linked to L-Glutamate (relation type not given)
GRM1/GRM5 -> 121922331 [GNAQ]/121936291 [GNA11]
GUCY1A2 group (GUCY1A2, GUCY1A1, GUCY1B1, 121924733 [GUCY1B], 121925500 [GUCY1B]) is linked to PRKG1/PRKG2/121919531 [PRKG2] via 3',5'-Cyclic GMP
GUCY1A2 group is linked to Nitric oxide (relation type not given)
PRKG1/PRKG2/121919531 [PRKG2] ..> GJA1/GJD2

Genes
CDK1 (121925732): cyclin-dependent kinase 1 [K02087; EC 2.7.11.22, 2.7.11.23]
PRKCA (121924105): protein kinase C alpha type isoform X1 [K02677; EC 2.7.11.13]
HRAS (121926328): GTPase HRas [K02833]
SOS1 (121920742): son of sevenless homolog 1 [K03099]
SOS2 (121927270): LOW QUALITY PROTEIN: son of sevenless homolog 2 [K03099]
ADRB1 (121927354): adrenergic receptor beta-1 [K04141]
DRD1 (121920829): dopamine receptor D1 [K04144]
DRD2 (121935524): dopamine receptor D2 [K04145]
HTR2B (121925345): 5-hydroxytryptamine receptor 2 [K04157]
HTR2A (121932611): 5-hydroxytryptamine receptor 2 [K04157]
HTR2C (121936004): 5-hydroxytryptamine receptor 2 [K04157]
LPAR1 (121920405): lysophosphatidic acid receptor 1 [K04289]
PRKACA (121921255): cAMP-dependent protein kinase catalytic subunit alpha isoform X1 [K04345; EC 2.7.11.11]
PRKACB (121928556): cAMP-dependent protein kinase catalytic subunit beta isoform X1 [K04345; EC 2.7.11.11]
EGF (121931923): LOW QUALITY PROTEIN: pro-epidermal growth factor [K04357]
PDGFA (121914929): platelet-derived growth factor subunit A [K04359]
EGFR (121935547): epidermal growth factor receptor isoform X1 [K04361; EC 2.7.10.1]
PDGFRA (121930753): platelet-derived growth factor receptor alpha isoform X1 [K04363; EC 2.7.10.1]
GRB2 (121921457): growth factor receptor-bound protein 2 isoform X1 [K04364]
RAF1 (121921146): RAF proto-oncogene serine/threonine-protein kinase isoform X1 [K04366; EC 2.7.11.1]
MAP2K1 (121934449): dual specificity mitogen-activated protein kinase kinase 1 [K04368; EC 2.7.12.2]
121921221: dual specificity mitogen-activated protein kinase kinase 2 [K04369; EC 2.7.12.2]
MAP2K2 (121936502): dual specificity mitogen-activated protein kinase kinase 2 [K04369; EC 2.7.12.2]
MAPK1 (121916521): mitogen-activated protein kinase 1 [K04371; EC 2.7.11.24]
MAPK3 (121932739): mitogen-activated protein kinase 3 [K04371; EC 2.7.11.24]
MAP3K2 (121919144): mitogen-activated protein kinase kinase kinase 2 [K04420; EC 2.7.11.25]
MAP2K5 (121934458): dual specificity mitogen-activated protein kinase kinase 5 [K04463; EC 2.7.12.2]
MAPK7 (121935390): mitogen-activated protein kinase 7 [K04464; EC 2.7.11.24]
GRM1 (121919479): metabotropic glutamate receptor 1 isoform X1 [K04603]
GRM5 (121926706): metabotropic glutamate receptor 5 [K04604]
GNAI3 (121928281): guanine nucleotide-binding protein G(i) subunit alpha [K04630]
GNAI1 (121931600): guanine nucleotide-binding protein G(i) subunit alpha [K04630]
GNAS (121929856): guanine nucleotide-binding protein G(s) subunit alpha [K04632]
121922331: guanine nucleotide-binding protein G(q) subunit alpha [K04634]
121936291: guanine nucleotide-binding protein subunit alpha-11 [K04635]
ITPR1 (121921093): inositol 1,4,5-trisphosphate receptor type 1 isoform X1 [K04958]
ITPR2 (121932190): LOW QUALITY PROTEIN: inositol 1,4,5-trisphosphate receptor type 2 [K04959]
ITPR3 (121928090): inositol 1,4,5-trisphosphate receptor type 3 isoform X1 [K04960]
PDGFRB (121923103): platelet-derived growth factor receptor beta [K05089; EC 2.7.10.1]
PDGFD (121924728): platelet derived growth factor C/D [K05450]
PDGFC (121931942): platelet derived growth factor C/D [K05450]
TJP1 (121934696): tight junction protein ZO-1 isoform X1 [K05701]
SRC (121928245): proto-oncogene tyrosine-protein kinase Src isoform X1 [K05704; EC 2.7.10.2]
PLCB3 (121915711): 1-phosphatidylinositol 4,5-bisphosphate phosphodiesterase beta-3 isoform X1 [K05858; EC 3.1.4.11]
PLCB4 (121918973): 1-phosphatidylinositol 4,5-bisphosphate phosphodiesterase beta-4 isoform X1 [K05858; EC 3.1.4.11]
PLCB1 (121918974): 1-phosphatidylinositol 4,5-bisphosphate phosphodiesterase beta-1 isoform X1 [K05858; EC 3.1.4.11]
PLCB2 (121933158): 1-phosphatidylinositol 4,5-bisphosphate phosphodiesterase beta-2 [K05858; EC 3.1.4.11]
GJA1 (121937165): gap junction alpha-1 protein [K07372]
GJD2 (121917342): gap junction delta-2 protein [K07373]
121918283: tubulin alpha-1D chain-like [K07374]
121922225: tubulin alpha-1C chain [K07374]
TUBA1A (121922314): tubulin alpha-1A chain [K07374]
121922335: tubulin alpha-1B chain [K07374]
121927316: tubulin alpha-3 chain isoform X1 [K07374]
121927819: tubulin alpha-4A chain [K07374]
121928225: tubulin alpha-8 chain isoform X1 [K07374]
121930483: tubulin alpha-8 chain [K07374]
121931532: tubulin alpha-4 chain-like [K07374]
121931788: tubulin alpha-3 chain [K07374]
121931792: tubulin alpha-3 chain-like [K07374]
TUBB3 (121914404): tubulin beta-3 chain [K07375]
TUBB4A (121922120): tubulin beta-4A chain [K07375]
TUBB (121922281): tubulin beta chain [K07375]
TUBB6 (121927755): tubulin beta-6 chain [K07375]
121927821: tubulin beta-1 chain [K07375]
121927896: tubulin beta-2 chain [K07375]
TUBB1 (121928713): tubulin beta-1 chain isoform X1 [K07375]
TUBB4B (121936328): tubulin beta-4B chain isoform X1 [K07375]
PRKG1 (121926226): cGMP-dependent protein kinase 1 isoform X1 [K07376; EC 2.7.11.12]
KRAS (121931822): GTPase KRas isoform X1 [K07827]
121935008: GTPase KRas [K07827]
NRAS (121929449): GTPase NRas [K07828]
121933610: adenylate cyclase 1 [K08041; EC 4.6.1.1]
ADCY2 (121929529): adenylate cyclase 2 [K08042; EC 4.6.1.1]
ADCY3 (121919215): adenylate cyclase 3 [K08043; EC 4.6.1.1]
ADCY4 (121935289): adenylate cyclase 4 [K08044; EC 4.6.1.1]
ADCY5 (121918960): adenylate cyclase 5 [K08045; EC 4.6.1.1]
ADCY6 (121921728): adenylate cyclase 6 [K08046; EC 4.6.1.1]
ADCY7 (121914489): adenylate cyclase 7 [K08047; EC 4.6.1.1]
ADCY8 (121929803): adenylate cyclase 8 [K08048; EC 4.6.1.1]
ADCY9 (121914170): adenylate cyclase 9 [K08049; EC 4.6.1.1]
CSNK1D (121921331): LOW QUALITY PROTEIN: casein kinase I [K08959; EC 2.7.11.1]
GUCY1A2 (121927118): guanylate cyclase soluble subunit alpha [K12318; EC 4.6.1.2]
GUCY1A1 (121931156): guanylate cyclase soluble subunit alpha [K12318; EC 4.6.1.2]
121924733: guanylate cyclase soluble subunit beta [K12319; EC 4.6.1.2]
121925500: guanylate cyclase soluble subunit beta [K12319; EC 4.6.1.2]
GUCY1B1 (121931591): guanylate cyclase soluble subunit beta [K12319; EC 4.6.1.2]
PDGFB (121931534): platelet-derived growth factor subunit B [K17386]
121919531: cGMP-dependent protein kinase 2-like isoform X1 [K19477; EC 2.7.11.12]
PRKG2 (121931735): cGMP-dependent protein kinase 2 [K19477; EC 2.7.11.12]
PRKCB (121937565): protein kinase C beta type isoform X1 [K19662; EC 2.7.11.13]
PRKCG (121932615): protein kinase C gamma type isoform X1 [K19663; EC 2.7.11.13]
